Organism: Trifolium pratense
Source: MapMan bin assignment (PLAZA 5.0)

Genes assigned to this bin (2):
- TPR.G26623
- TPR.G6978

MapMan bin: Lipid metabolism > sphingolipid biosynthesis > glycosylinositol phosphorylceramide (GIPC) biosynthesis > inositol phosphorylceramide glucuronosyltransferase (IPUT1)
Identifier: 5.4.14.2
Parent bin: Lipid metabolism > sphingolipid biosynthesis > glycosylinositol phosphorylceramide (GIPC) biosynthesis
